# DNA replication - Aciduricibacillus chroicocephali
KEGG pathway achp03030
Organism: Aciduricibacillus chroicocephali (Prokaryotes > Bacteria > Bacilli > Aciduricibacillus)
The steps and any description are KEGG's general ones. This genome's genes are matched to them by orthology.
Only part of this genome's gene assignments is listed here.
Class: Genetic Information Processing > Replication and repair

A complex network of interacting proteins and enzymes is required for DNA replication. Generally, DNA replication follows a multistep enzymatic pathway. At the DNA replication fork, a DNA helicase (DnaB or MCM complex) precedes the DNA synthetic machinery and unwinds the duplex parental DNA in cooperation with the SSB or RPA. On the leading strand, replication occurs continuously in a 5 to 3 direction, whereas on the lagging strand, DNA replication occurs discontinuously by synthesis and joining of short Okazaki fragments. In prokaryotes, the leading strand replication apparatus consists of a DNA polymerase (pol III core), a sliding clamp (beta), and a clamp loader (gamma delta complex). The DNA primase (DnaG) is needed to form RNA primers. Normally, during replication of the lagging-strand DNA template, an RNA primer is removed either by an RNase H or by the 5 to 3 exonuclease activity of DNA pol I, and the DNA ligase joins the Okazaki fragments. In eukaryotes, three DNA polymerases (alpha, delta, and epsilon) have been identified. DNA primase forms a permanent complex with DNA polymerase alpha. PCNA and RFC function as a clamp and a clamp loader. FEN 1 and RNase H1 remove the RNA from the Okazaki fragments and DNA ligase I joins the DNA.

Genes:
ligA (QR721_03510): (GenBank) NAD-dependent DNA ligase LigA [K01972; EC 6.5.1.2]
dnaB (QR721_13680): (GenBank) replicative DNA helicase [K02314; EC 5.6.2.3]
dnaG (QR721_07965): (GenBank) DNA primase [K02316; EC 2.7.7.101]
polA (QR721_08935): (GenBank) DNA polymerase I [K02335; EC 2.7.7.7]
dnaE (QR721_08995): (GenBank) DNA polymerase III subunit alpha [K02337; EC 2.7.7.7]
dnaN (QR721_00010): (GenBank) DNA polymerase III subunit beta [K02338; EC 2.7.7.7]
holA (QR721_08135): (GenBank) DNA polymerase III subunit delta [K02340; EC 2.7.7.7]
holB (QR721_00190): (GenBank) DNA polymerase III subunit delta' [K02341; EC 2.7.7.7]
dnaX (QR721_00135): (GenBank) DNA polymerase III subunit gamma\/tau [K02343; EC 2.7.7.7]
ssb (QR721_13755): single-strand DNA-binding protein [K03111]
QR721_05035: reverse transcriptase-like protein [K03469; EC 3.1.26.4]
QR721_05940: ribonuclease HII [K03470; EC 3.1.26.4]
rnhC (QR721_08790): (GenBank) ribonuclease HIII [K03471; EC 3.1.26.4]
QR721_06205: PolC-type DNA polymerase III [K03763; EC 2.7.7.7]
